Organism: Talaromyces atroroseus. Proteins placed by automatic annotation (unreviewed entries).

Sub-pathway: 3,4-dihydroxybenzoate from 3-dehydroquinate
Step 1 of 2: 3-dehydroquinate dehydratase (EC 4.2.1.10). Genes: qutE (UA08_06915, A0A225AVK5)
  3-dehydroquinate = 3-dehydroshikimate + H2O [RHEA:21096]

Pathway: 3,4-dihydroxybenzoate biosynthesis (aromatic compound metabolism) in Talaromyces atroroseus.
